Sdhb
Organism: Mus musculus (translated from human by orthology)
Identifier: Q9CQA3
Protein name: Succinate dehydrogenase [ubiquinone] iron-sulfur subunit, mitochondrial

Regulation collected from pathway and interaction resources:
- Sdhaf1 (Succinate dehydrogenase assembly factor 1, mitochondrial) acts on Sdhb [ACSN, HINT, IntAct; PMID 19465911, 24606901, 26749241, 33961781]
- Sdhd (Succinate dehydrogenase [ubiquinone] cytochrome b small subunit, mitochondrial) activates Sdhb [HINT, Wang; PMID 33961781, 37098072]
- Sdhaf2 (Succinate dehydrogenase assembly factor 2, mitochondrial) activates Sdhb [SIGNOR; PMID 19628817]
- Sdhc (Succinate dehydrogenase cytochrome b560 subunit, mitochondrial) activates Sdhb [HINT, Wang; PMID 37098072]
- Signalling regulators without a cited paper, each inhibits Sdhb: Htt [KEGG]
- Hif1a (Hypoxia-inducible factor 1-alpha) represses transcription of Sdhb [ExTRI, TRRUST, DoRothEA confidence D; PMID 17102089, 18252725]
- Ar (Androgen receptor) regulates transcription of Sdhb [HTRIdb; PMID 20610535]
- Nfe2l2 (Nuclear factor erythroid 2-related factor 2) induces transcription of Sdhb [ExTRI, TRRUST, DoRothEA confidence D; PMID 9492280]
- Nrf1 (Nuclear respiratory factor 1) induces transcription of Sdhb [TRRUST, DoRothEA confidence D; PMID 9492280]
- Plagl1 represses transcription of Sdhb [ExTRI, TRRUST, DoRothEA confidence D; PMID 19423711]
- Binding partners, no direction known: Hscb [HINT, IntAct; PMID 24606901, 26749241, 28380382]; Iscu [HINT, IntAct; PMID 24606901, 26749241]; Sdha [HINT, IntAct; PMID 24606901, 26749241, 33961781, 37098072, 19688755]